A KEGG organism pathway
Organism: Staphylococcus gallinarum (Prokaryotes > Bacteria > Bacilli > Staphylococcus)
The steps and any description are KEGG's general ones. This genome's genes are matched to them by orthology.
Only part of this genome's gene assignments is listed here.

Interactions and regulation (reference wiring, genes placed by orthology)
bla inhibits beta-Lactam antibiotics.

Genes
bla (K3U27_00300): beta-lactamase class A BlaZ [K18766; EC 3.5.2.6]

This pathway is beta-Lactam resistance - Staphylococcus gallinarum.
KEGG pathway sgai01501
Class: Human Diseases > Drug resistance: antimicrobial
